Organism: Medicago truncatula
Source: MapMan bin assignment (PLAZA 5.0)

Genes assigned to this bin (3):
- Medtr3g113680
- Medtr3g114060
- Medtr7g109430

MapMan bin: Protein homeostasis > protein quality control > ribosome-associated chaperone activities > co-chaperone (ZRF)
Identifier: 19.1.2.3
Parent bin: Protein homeostasis > protein quality control > ribosome-associated chaperone activities
